# Taurine and hypotaurine metabolism - Actinacidiphila bryophytorum
KEGG pathway abry00430
Organism: Actinacidiphila bryophytorum (Prokaryotes > Bacteria > Actinomycetota > Actinacidiphila)
The steps and any description are KEGG's general ones. This genome's genes are matched to them by orthology.
Class: Metabolism > Metabolism of other amino acids

[Phosphate acetyltransferase-acetate kinase pathway, acetyl-CoA => acetate (module M00579, complete in this genome)]
1. Acetyl-CoA <=> Acetyl phosphate. Acetyl-CoA + Orthophosphate <=> CoA + Acetyl phosphate (R00230, EC 2.3.1.8). Catalysed by phosphate acetyltransferase: pta (NYE86_27600).
2. Acetyl phosphate <=> Acetate. ATP + Acetate <=> ADP + Acetyl phosphate (R00315, EC 2.7.2.1). Catalysed by acetate kinase: NYE86_27605.

[Further reactions]
L-Cysteate => Taurine. L-Cysteate <=> Taurine + CO2 (R01682, EC 4.1.1.15). Catalysed by glutamate decarboxylase: NYE86_03385.
2-Oxoglutarate + Taurine => L-Glutamate + Sulfoacetaldehyde. Taurine + 2-Oxoglutarate <=> Sulfoacetaldehyde + L-Glutamate (R01684, EC 2.6.1.55). Catalysed by taurine---2-oxoglutarate transaminase: NYE86_01785.
L-Glutamate => 2-Oxoglutarate. L-Glutamate + NAD+ + H2O <=> 2-Oxoglutarate + Ammonia + NADH + H+ (R00243, EC 1.4.1.2). Catalysed by glutamate dehydrogenase: NYE86_05245.
Taurine => 5-L-Glutamyl-taurine. (5-L-Glutamyl)-peptide + Taurine <=> Peptide + 5-L-Glutamyl-taurine (R01687, EC 2.3.2.2). Catalysed by gamma-glutamyltranspeptidase / glutathione hydrolase: ggt (NYE86_21585).
L-Alanine <=> Pyruvate. L-Alanine + NAD+ + H2O <=> Pyruvate + Ammonia + NADH + H+ (R00396, EC 1.4.1.1). Catalysed by alanine dehydrogenase: ald (NYE86_10675).
3-Sulfino-L-alanine => Hypotaurine. 3-Sulfino-L-alanine <=> Hypotaurine + CO2 (R02466, EC 4.1.1.15). Catalysed by glutamate decarboxylase: NYE86_03385.

[Compounds on the reference map, across all species]
Pyruvate; Acetyl-CoA; L-Glutamate; 2-Oxoglutarate; Acetate; L-Alanine; Acetaldehyde; Sulfite; L-Cysteine; Acetyl phosphate; Taurine; L-Cysteate; Hypotaurine; Sulfoacetaldehyde; 3-Sulfino-L-alanine; Cysteamine; Taurocyamine; N-Phosphotaurocyamine; Taurocholate; 2-Hydroxyethanesulfonate; 5-L-Glutamyl-taurine; Aminoacetaldehyde; Sulfoacetate; Sulfoacetyl-CoA

[Modules complete in this genome]
Phosphate acetyltransferase-acetate kinase pathway, acetyl-CoA => acetate (M00579)

[Related pathways]
Cysteine and methionine metabolism; Cyanoamino acid metabolism; Glutathione metabolism; Pyruvate metabolism; Sulfur metabolism
